KBase model GCF_000969645.2: Butanoate metabolism
Organism: Janthinobacterium sp. B9-8
3 reactions and 6 genes.
The model file names no subsystems; reactions are grouped by the subsystem or pathway that their identifiers have in BiGG, VMH, KEGG or MetaCyc, so a group may be only a fragment of its pathway.

1. (R)-3-((R)-3-Hydroxybutanoyloxy)-butanoate hydroxybutanoylhydrolase, EC 3.1.1.22
   H2O + (R)-3-((R)-3-Hydroxybutanoyloxy)butanoate <=> H+ + 2 (R)-3-Hydroxybutanoate  (cytosol)
   Genes: VN23_RS05265

2. rxn02527, EC 1.1.1.-
   NADH + H+ + Butanal <=> NAD + n-Butanol  (cytosol)
   Genes: VN23_RS15945 and VN23_RS05430

3. Acetoacetate:CoA ligase (AMP-forming), EC 6.2.1.16
   ATP + CoA + Acetoacetate => PPi + AMP + H+ + Acetoacetyl-CoA  (cytosol)
   Genes: VN23_RS16075 or (VN23_RS00685 and VN23_RS04400)

Genes: VN23_RS05265, VN23_RS15945, VN23_RS05430, VN23_RS16075, VN23_RS00685, VN23_RS04400